DTMP biosynthesis via salvage pathway in Aquitalea aquatica

Class: Pyrimidine metabolism. Proteins placed by automatic annotation (unreviewed entries).

Sub-pathway: dTMP from thymine
Step 1 of 2: thymidine phosphorylase (EC 2.4.2.4); pyrimidine-nucleoside phosphorylase (EC 2.4.2.2). Genes: deoA (H2Z84_07360, A0A838Y6M4)
  thymidine + phosphate = 2-deoxy-alpha-D-ribose 1-phosphate + thymine [RHEA:16037]
